7-cyano-7-deazaguanine biosynthesis in Donghicola tyrosinivorans

Class: Purine metabolism. Proteins placed by automatic annotation (unreviewed entries).

Member: 6-carboxytetrahydropterin synthase (EC 4.1.2.50). Genes: CLV74_11537 (A0A2T0WGD7)
  7,8-dihydroneopterin 3'-triphosphate + H2O = 6-carboxy-5,6,7,8-tetrahydropterin + triphosphate + acetaldehyde + 2 H(+) [RHEA:27966]
Member: 7-carboxy-7-deazaguanine synthase (EC 4.3.99.3). Genes: queE (CLV74_11536, A0A2T0WFU3)
  6-carboxy-5,6,7,8-tetrahydropterin + H(+) = 7-carboxy-7-carbaguanine + NH4(+) [RHEA:27974]
Member: 7-cyano-7-deazaguanine synthase (EC 6.3.4.20). Genes: queC (CLV74_12814, A0A2T0WAS4), queC (CLV74_11538, A0A2T0WFY8)
  7-carboxy-7-carbaguanine + NH4(+) + 2 ATP = 7-cyano-7-carbaguanine + 2 AMP + 2 diphosphate + 2 H(+) [RHEA:27982]
